Carbohydrate-active enzymes of one genome, by CAZy family (locus or protein name [GenBank protein]).
Glycoside Hydrolases (GH) in 190 proteins; GlycosylTransferases (GT) in 76 proteins; Polysaccharide Lyases (PL) in 22 proteins; Carbohydrate Esterases (CE) in 14 proteins; Carbohydrate-Binding Modules (CBM) in 32 proteins

GH1
  ACEN9H_22705 (RfbD) [XNW98202.1]
  ACEN9H_19940 [XNW97681.1]
  ACEN9H_17890 [XNW97296.1]
  ACEN9H_17640 [XNW97249.1]
  ACEN9H_12005 [XNX02234.1]
  ACEN9H_02870 [XNX00497.1]
  ACEN9H_15850 [XNX02977.1]
  ACEN9H_14085 [XNX02642.1]
  ACEN9H_12385 [XNX02308.1]
GH2
  ACEN9H_13465 [XNX02521.1]
  ACEN9H_11515 (GalB) [XNX02141.1]
  ACEN9H_22890 [XNW98238.1]
  ACEN9H_17855 (GalB) [XNX03072.1]
  ACEN9H_14180 [XNX02661.1]
  ACEN9H_09305 [XNX01717.1]
  ACEN9H_02965 (GalA) [XNX00516.1]
  ACEN9H_15665 [XNX02943.1]
  ACEN9H_12615 [XNX02354.1]
  ACEN9H_27455 [XNW99096.1]
  ACEN9H_31650 [XNW99890.1]
GH2+CBM32
  ACEN9H_12635 [XNX02358.1]
GH2+CBM57
  ACEN9H_12330 [XNX02297.1]
GH3
  ACEN9H_22555 [XNW98174.1]
  ACEN9H_13440 [XNX02516.1]
  ACEN9H_18345 [XNW97386.1]
  ACEN9H_05190 [XNX00944.1]
  ACEN9H_05035 [XNX00913.1]
  ACEN9H_20120 [XNW97714.1]
  ACEN9H_12900 [XNX02411.1]
  ACEN9H_19405 [XNW97588.1]
  ACEN9H_11250 [XNX02089.1]
  ACEN9H_12170 [XNX02265.1]
  ACEN9H_14090 [XNX02643.1]
  ACEN9H_20730 [XNW97830.1]
  ACEN9H_25805 [XNW98797.1]
  ACEN9H_28980 [XNW99385.1]
  ACEN9H_05200 (BglX) [XNX00946.1]
GH5
  ACEN9H_18740 [XNW97461.1]
  ACEN9H_26570 [XNW98930.1]
  ACEN9H_28975 [XNW99384.1]
  ACEN9H_20430 [XNW97775.1]
  ACEN9H_15140 [XNX02845.1]
GH8
  ACEN9H_25810 [XNW98798.1]
GH9
  ACEN9H_13525 [XNX02533.1]
GH10
  ACEN9H_13425 [XNX02513.1]
GH13
  ACEN9H_03410 [XNX00602.1]
  ACEN9H_03775 [XNX00672.1]
  ACEN9H_03355 [XNX00592.1]
  ACEN9H_03315 [XNX00584.1]
  ACEN9H_00435 [XNX00037.1]
  ACEN9H_03180 [XNX00557.1]
  ACEN9H_21110 [XNW97903.1]
GH16
  ACEN9H_14135 [XNX02652.1]
GH18+CBM2+CBM2
  ACEN9H_15105 [XNX02838.1]
GH20
  ACEN9H_27010 [XNW99009.1]
  ACEN9H_09355 [XNX01727.1]
GH23
  ACEN9H_21230 [XNW97924.1]
  ACEN9H_01965 [XNX00331.1]
  ACEN9H_23460 [XNW98348.1]
  ACEN9H_29060 [XNW99400.1]
GH23+CBM50
  ACEN9H_20165 [XNW97723.1]
GH26
  ACEN9H_13510 [XNX02530.1]
  ACEN9H_09705 [XNX01792.1]
GH27
  ACEN9H_13420 [XNX02512.1]
  ACEN9H_09695 [XNX01790.1]
  ACEN9H_28970 [XNW99383.1]
  ACEN9H_18790 [XNW97471.1]
GH27+CBM51
  ACEN9H_09105 [XNX01678.1]
GH28
  ACEN9H_31625 [XNW99885.1]
  ACEN9H_11765 [XNX02186.1]
  ACEN9H_20810 [XNW97846.1]
  ACEN9H_13165 [XNX02464.1]
  ACEN9H_15670 [XNX02944.1]
  ACEN9H_12035 [XNX02239.1]
  ACEN9H_08950 [XNX01647.1]
  ACEN9H_12770 [XNX02385.1]
GH28+CE8
  ACEN9H_12040 [XNX02240.1]
GH29
  ACEN9H_19410 [XNW97589.1]
  ACEN9H_07385 [XNX01356.1]
  ACEN9H_14480 [XNX02718.1]
  ACEN9H_09300 [XNX01716.1]
  ACEN9H_14635 [XNX02748.1]
  ACEN9H_18325 [XNW97382.1]
GH30
  ACEN9H_16720 [XNW97077.1]
  ACEN9H_16880 [XNW97108.1]
  ACEN9H_05695 [XNX01036.1]
  ACEN9H_05690 [XNX01035.1]
  ACEN9H_05205 [XNX00947.1]
GH31
  ACEN9H_14295 [XNX02683.1]
  ACEN9H_17750 [XNW97271.1]
  ACEN9H_13505 [XNX02529.1]
  ACEN9H_25405 [XNW98718.1]
  ACEN9H_14870 [XNX02792.1]
  ACEN9H_07800 [XNX01439.1]
GH32
  ACEN9H_09420 (fragment) [XNX03033.1]
  ACEN9H_09440 [XNX01742.1]
GH35
  ACEN9H_20130 [XNW97716.1]
  ACEN9H_13500 [XNX02528.1]
  ACEN9H_05115 [XNX00929.1]
  ACEN9H_13175 [XNX02466.1]
GH35+CBM32
  ACEN9H_18225 [XNW97362.1]
  ACEN9H_18365 [XNW97390.1]
GH36
  ACEN9H_20335 [XNW97757.1]
  ACEN9H_02955 [XNX00514.1]
GH39
  ACEN9H_26835 [XNW98974.1]
  ACEN9H_31480 [XNW99856.1]
GH42
  ACEN9H_26575 [XNW98931.1]
  ACEN9H_18300 [XNW97377.1]
  ACEN9H_24375 [XNW98520.1]
GH43
  ACEN9H_12670 [XNX02365.1]
  ACEN9H_12640 [XNX02359.1]
  ACEN9H_23015 [XNW98261.1]
  ACEN9H_14175 [XNX02660.1]
  ACEN9H_23140 [XNW98286.1]
  ACEN9H_23055 [XNW98269.1]
  ACEN9H_17785 [XNW97278.1]
  ACEN9H_22980 [XNW98255.1]
  ACEN9H_09185 [XNX01694.1]
  ACEN9H_18220 [XNW97361.1]
  ACEN9H_14230 [XNX02671.1]
  ACEN9H_12930 [XNX02417.1]
GH43+CBM13
  ACEN9H_14435 [XNX02710.1]
GH43+CBM6
  ACEN9H_18700 [XNW97454.1]
GH43+CBM6+GH43+CBM91
  ACEN9H_18755 [XNW97464.1]
GH43+CBM91
  ACEN9H_17700 [XNW97261.1]
  ACEN9H_20805 [XNW97845.1]
  ACEN9H_07460 [XNX01371.1]
  ACEN9H_18610 [XNW97436.1]
  ACEN9H_15645 [XNX02941.1]
  ACEN9H_11115 [XNX02063.1]
GH43+GH35
  ACEN9H_12775 [XNX02386.1]
GH51
  ACEN9H_18745 [XNW97462.1]
  ACEN9H_20125 [XNW97715.1]
  ACEN9H_23020 [XNW98262.1]
GH53
  ACEN9H_13190 [XNX02469.1]
GH54
  ACEN9H_24700 [XNW98583.1]
GH55
  ACEN9H_31675 [XNW99895.1]
GH59
  ACEN9H_15235 [XNX02864.1]
GH62
  ACEN9H_13340 [XNX02496.1]
GH65
  ACEN9H_23090 [XNW98276.1]
GH67
  ACEN9H_13430 [XNX02514.1]
GH73
  ACEN9H_23845 [XNW98421.1]
  ACEN9H_04455 (FlgJ) [XNX00799.1]
GH74
  ACEN9H_20115 [XNW97713.1]
  ACEN9H_09245 [XNX01705.1]
  ACEN9H_17815 [XNW97283.1]
  ACEN9H_03000 [XNX00523.1]
  ACEN9H_17810 [XNW97282.1]
  ACEN9H_13485 [XNX02525.1]
  ACEN9H_18780 [XNW97469.1]
GH74+CBM2
  ACEN9H_25230 [XNW98685.1]
GH78
  ACEN9H_14630 [XNX02747.1]
GH88
  ACEN9H_06130 [XNX01119.1]
  ACEN9H_15635 [XNX02939.1]
GH92
  ACEN9H_13880 [XNX02603.1]
GH94
  ACEN9H_13975 [XNX02622.1]
GH95
  ACEN9H_04850 [XNX00877.1]
  ACEN9H_13490 [XNX02526.1]
GH97
  ACEN9H_18320 [XNW97381.1]
  ACEN9H_14640 [XNX02749.1]
  ACEN9H_25460 [XNW98729.1]
  ACEN9H_09175 [XNX01692.1]
GH102
  ACEN9H_26620 [XNW98935.1]
GH103
  ACEN9H_22240 (MltB) [XNW98114.1]
GH105
  ACEN9H_06100 [XNX01113.1]
  ACEN9H_12060 [XNX02244.1]
  ACEN9H_18385 [XNW97394.1]
  ACEN9H_12830 [XNX02397.1]
  ACEN9H_12865 [XNX02404.1]
GH106
  ACEN9H_12825 [XNX02396.1]
  ACEN9H_12345 [XNX02300.1]
GH115
  ACEN9H_18695 [XNW97453.1]
  ACEN9H_17850 [XNW97290.1]
  ACEN9H_26330 [XNW98892.1]
  ACEN9H_13395 [XNX02507.1]
GH146
  ACEN9H_14860 [XNX02790.1]
  ACEN9H_23010 [XNW98260.1]
  ACEN9H_15650 (fragment) [XNX03159.1]
GH154
  ACEN9H_18360 [XNW97389.1]
GH159
  ACEN9H_25410 [XNW98719.1]
GHnc
  ACEN9H_20190 [XNW97728.1]
  ACEN9H_09410 [XNX01737.1]
  ACEN9H_03865 [XNX00688.1]
GT1
  ACEN9H_06690 [XNX01225.1]
  ACEN9H_20200 [XNW97730.1]
  ACEN9H_25930 [XNW98821.1]
  ACEN9H_05640 [XNX03014.1]
  ACEN9H_29455 [XNW99474.1]
GT2
  ACEN9H_29685 [XNW99518.1]
  ACEN9H_21960 [XNW98060.1]
  ACEN9H_26925 [XNW98992.1]
  ACEN9H_16575 [XNW97048.1]
  ACEN9H_05970 [XNX01090.1]
  ACEN9H_29795 [XNW99538.1]
  ACEN9H_23590 [XNW98373.1]
  ACEN9H_10235 [XNX01896.1]
  ACEN9H_16800 [XNW97092.1]
  ACEN9H_07470 [XNX01373.1]
  ACEN9H_28935 [XNW99378.1]
  ACEN9H_02845 (fragment) [XNX00492.1]
  ACEN9H_05335 [XNX00971.1]
GT2+GT4
  ACEN9H_06310 [XNX01153.1]
GT4
  ACEN9H_01365 [XNX00217.1]
  ACEN9H_02060 [XNX00350.1]
  ACEN9H_06175 [XNX01127.1]
  ACEN9H_06305 [XNX01152.1]
  ACEN9H_29545 [XNW99492.1]
  ACEN9H_29840 [XNW99545.1]
  ACEN9H_14795 [XNX02779.1]
  ACEN9H_29540 [XNW99491.1]
  ACEN9H_04290 [XNX00768.1]
  ACEN9H_02055 [XNX00349.1]
  ACEN9H_14625 [XNX02746.1]
  ACEN9H_21945 [XNW98057.1]
  ACEN9H_04285 [XNX00767.1]
  ACEN9H_19895 [XNW97674.1]
  ACEN9H_01370 [XNX02987.1]
  ACEN9H_19855 [XNW97666.1]
  ACEN9H_21965 [XNW98061.1]
  ACEN9H_04300 [XNX00770.1]
  ACEN9H_19905 [XNW97676.1]
  ACEN9H_21190 [XNW97917.1]
  ACEN9H_20180 (SenB) [XNW97726.1]
  ACEN9H_21935 [XNW98055.1]
  ACEN9H_29625 [XNW99507.1]
  ACEN9H_06170 [XNX01126.1]
  ACEN9H_22885 (fragment) [XNW98237.1]
  ACEN9H_23580 [XNW98371.1]
GT4+GT4+GT4
  ACEN9H_02750 [XNX00473.1]
GT9
  ACEN9H_02275 (WaaC) [XNX00387.1]
  ACEN9H_31730 [XNW99906.1]
  ACEN9H_02860 (WaaF) [XNX00495.1]
GT14
  ACEN9H_21950 [XNW98058.1]
GT19
  ACEN9H_10695 (LpxB) [XNX01984.1]
GT20
  ACEN9H_28415 (GgpS) [XNW99280.1]
GT21
  ACEN9H_11640 (HpnI) [XNX03046.1]
GT26
  ACEN9H_04305 [XNX00771.1]
  ACEN9H_21920 [XNW98052.1]
GT28
  ACEN9H_24960 (MurG) [XNW98633.1]
  ACEN9H_26870 [XNW98981.1]
GT30
  ACEN9H_02280 (WaaA) [XNX00388.1]
GT41
  ACEN9H_26900 [XNW98987.1]
GT51
  ACEN9H_21390 (PbpC) [XNW97950.1]
  ACEN9H_16235 [XNW96981.1]
  ACEN9H_28150 [XNW99229.1]
  ACEN9H_02145 (MtgA) [XNX00365.1]
  ACEN9H_14520 [XNX02726.1]
GT83
  ACEN9H_05985 [XNX01093.1]
GT84+GH189+GH94
  ACEN9H_28645 [XNW99325.1]
GT104
  ACEN9H_08110 (EarP) [XNX01490.1]
GT119
  ACEN9H_26055 (RodA) [XNW98845.1]
  ACEN9H_24965 (FtsW) [XNW98634.1]
GT121
  ACEN9H_02850 [XNX00493.1]
GTnc
  ACEN9H_19530 [XNW97609.1]
  ACEN9H_29530 [XNW99489.1]
  ACEN9H_26910 [XNW98989.1]
  ACEN9H_31720 [XNW99904.1]
  ACEN9H_06740 [XNX01235.1]
PL1+CBM66+CE8
  ACEN9H_03615 [XNX00641.1]
PL4
  ACEN9H_07565 [XNX01392.1]
PL5
  ACEN9H_06105 [XNX01114.1]
PL9
  ACEN9H_12940 [XNX02419.1]
PL11
  ACEN9H_16155 [XNW96965.1]
PL12
  ACEN9H_21930 [XNW98054.1]
PL15
  ACEN9H_21955 [XNW98059.1]
PL18
  ACEN9H_11010 [XNX02042.1]
PL22
  ACEN9H_18940 [XNW97499.1]
PL26
  ACEN9H_12945 [XNX02420.1]
PL33
  ACEN9H_18390 [XNW97395.1]
PL34
  ACEN9H_11030 [XNX02046.1]
PL40
  ACEN9H_08945 [XNX01646.1]
  ACEN9H_09125 [XNX01682.1]
PL44
  ACEN9H_10970 [XNX02034.1]
PLnc
  ACEN9H_29785 (fragment) [XNW99536.1]
  ACEN9H_19925 (fragment) [XNX03088.1]
  ACEN9H_29780 [XNW99535.1]
  ACEN9H_12685 [XNX02368.1]
  ACEN9H_06765 [XNX01240.1]
  ACEN9H_19875 [XNW97670.1]
  ACEN9H_29775 (fragment) [XNW99534.1]
CE2
  ACEN9H_13515 [XNX02531.1]
  ACEN9H_28965 (Axe2C) [XNX03139.1]
CE4
  ACEN9H_11930 (PuuE) [XNX02219.1]
CE9
  ACEN9H_22545 (NagA) [XNW98173.1]
CE11
  ACEN9H_24915 (LpxC) [XNW98626.1]
CE12
  ACEN9H_10975 [XNX02035.1]
  ACEN9H_12045 [XNX02241.1]
  ACEN9H_12935 [XNX02418.1]
CE12+CE12
  ACEN9H_12855 [XNX02402.1]
CE15
  ACEN9H_13520 [XNX02532.1]
CE20
  ACEN9H_17805 [XNW97281.1]
  ACEN9H_27070 [XNW99021.1]
CBM8
  ACEN9H_01470 [XNX00234.1]
CBM13
  ACEN9H_01580 [XNX00255.1]
CBM32+CBM32
  ACEN9H_14910 [XNX02800.1]
CBM32+CBM32+GH29
  ACEN9H_20105 [XNW97711.1]
CBM41+CBM48+GH13
  ACEN9H_05900 [XNX01076.1]
CBM48+GH13
  ACEN9H_03405 [XNX00601.1]
CBM50
  ACEN9H_25900 [XNW98816.1]
  ACEN9H_11155 [XNX02071.1]
  ACEN9H_11175 [XNX02075.1]
  ACEN9H_06560 [XNX01201.1]
CBMnc
  ACEN9H_11110 [XNX02062.1]
CBMnc+GH13
  ACEN9H_25655 [XNW98767.1]

This is Massilia cellulosiltytica CT11-92.